MapMan bin: Multi-process regulation > phosphatidylinositol and inositol phosphate system > degradation > SAC phosphoinositide phosphatase activities
Species: Salvia bowleyana
Database: MapMan bin assignment (PLAZA 5.0)
Identifier: 27.5.2.7
Parent bin: Multi-process regulation > phosphatidylinositol and inositol phosphate system > degradation
Child terms with annotated genes: Multi-process regulation > phosphatidylinositol and inositol phosphate system > degradation > SAC phosphoinositide phosphatase activities > SAC-group-I phosphoinositide 3,5-phosphatase (3); Multi-process regulation > phosphatidylinositol and inositol phosphate system > degradation > SAC phosphoinositide phosphatase activities > SAC-group-II  phosphoinositide 3-/4-phosphatase (3); Multi-process regulation > phosphatidylinositol and inositol phosphate system > degradation > SAC phosphoinositide phosphatase activities > SAC-group-III phosphoinositide phosphatase (2)

Multi-process regulation > phosphatidylinositol and inositol phosphate system > degradation > SAC phosphoinositide phosphatase activities > SAC-group-I phosphoinositide 3,5-phosphatase (3):
- SalBow6G2123
- SalBow6G2529
- SalBow7G3463

Multi-process regulation > phosphatidylinositol and inositol phosphate system > degradation > SAC phosphoinositide phosphatase activities > SAC-group-II  phosphoinositide 3-/4-phosphatase (3):
- SalBow5G3849
- SalBow3G4186
- SalBow5G4887

Multi-process regulation > phosphatidylinositol and inositol phosphate system > degradation > SAC phosphoinositide phosphatase activities > SAC-group-III phosphoinositide phosphatase (2):
SalBow1G4521, SalBow1G6497
